Organism: Cenchrus purpureus
Source: MapMan bin assignment (PLAZA 5.0)

Genes assigned to this bin (35):
GWHGAORA050349, GWHGAORA019685, GWHGAORA003888, GWHGAORA004713, GWHGAORA052580, GWHGAORA020530, GWHGAORA050875, GWHGAORA037492, GWHGAORA044256, GWHGAORA008609, GWHGAORA047259, GWHGAORA048335, GWHGAORA002505, GWHGAORA007475, GWHGAORA032133, GWHGAORA047270, GWHGAORA039721, GWHGAORA026517, GWHGAORA006197, GWHGAORA020333, GWHGAORA045447, GWHGAORA017861, GWHGAORA030929, GWHGAORA038552, GWHGAORA050079,
GWHGAORA037016, GWHGAORA004805, GWHGAORA037047, GWHGAORA009035, GWHGAORA054863, GWHGAORA049680, GWHGAORA003588, GWHGAORA038835, GWHGAORA012060, GWHGAORA030958

MapMan bin: Vesicle trafficking > post-Golgi trafficking > vesicle tethering > RAB-GTPase activities > A-class RAB GTPase
Identifier: 22.3.4.1.1
Parent bin: Vesicle trafficking > post-Golgi trafficking > vesicle tethering > RAB-GTPase activities
